# Protein export - Amycolatopsis keratiniphila
KEGG pathway aoi03060
Organism: Amycolatopsis keratiniphila (Prokaryotes > Bacteria > Actinomycetota > Amycolatopsis)
Genes are placed on KEGG's reference pathway by orthology. The organism may not use every step.
Class: Genetic Information Processing > Folding, sorting and degradation

[Genes]
secY (AORI_0679): preprotein translocase subunit SecY [K03076]
secY (AORI_2224): preprotein translocase subunit SecY [K03076]
secE (AORI_0618): preprotein translocase subunit SecE [K03073]
secG (AORI_2788): preproteintranslocase subunit SecG [K03075]
secD (AORI_4420): preprotein translocase subunit SecD [K03072]
secF (AORI_4419): preprotein translocase subunit SecF [K03074]
secD (AORI_4897): SecD/SecF fusion protein [K12257]
yajC (AORI_4421): preprotein translocase subunit YajC [K03210]
yidC (AORI_8118): preprotein translocase subunit YidC [K03217]
yidC (AORI_4795): preprotein translocase subunit YidC [K03217]
secA (AORI_6800): preprotein translocase subunit SecA [K03070; EC 7.4.2.8]
secA (AORI_1212): preprotein translocase subunit SecA [K03070; EC 7.4.2.8]
ffh (AORI_5924): signal recognition particle subunit SRP54 [K03106; EC 3.6.5.4]
ftsY (AORI_5970): fused signal recognition particle receptor [K03110]
arsA (AORI_2413): arsenite-transporting ATPase [K01551; EC 7.3.2.7, 7.3.-.-]
tatA (AORI_3841): sec-independent protein translocase protein TatA [K03116]
tatB (AORI_1055): sec-independent protein translocase protein TatB [K03117]
tatC (AORI_3842): sec-independent protein translocase protein TatC [K03118]
lepB (AORI_5915): signal peptidase I [K03100; EC 3.4.21.89]
lspA (AORI_5594): signal peptidase II [K03101; EC 3.4.23.36]
lspA (AORI_7108): signal peptidase II [K03101; EC 3.4.23.36]
